Nucleotide excision repair - Ralstonia syzygii subsp. celebesensis
KEGG pathway rsg03420
Organism: Ralstonia syzygii subsp. celebesensis (Prokaryotes > Bacteria > Betaproteobacteria > Ralstonia)
The steps and any description are KEGG's general ones. This genome's genes are matched to them by orthology.
Only part of this genome's gene assignments is listed here.
Class: Genetic Information Processing > Replication and repair

Nucleotide excision repair (NER) is a mechanism to recognize and repair bulky DNA damage caused by compounds, environmental carcinogens, and exposure to UV-light. In humans hereditary defects in the NER pathway are linked to at least three diseases: xeroderma pigmentosum (XP), Cockayne syndrome (CS), and trichothiodystrophy (TTD). The repair of damaged DNA involves at least 30 polypeptides within two different sub-pathways of NER known as transcription-coupled repair (TCR-NER) and global genome repair (GGR-NER). TCR refers to the expedited repair of lesions located in the actively transcribed strand of genes by RNA polymerase II (RNAP II). In GGR-NER the first step of damage recognition involves XPC-hHR23B complex together with XPE complex (in prokaryotes, uvrAB complex). The following steps of GGR-NER and TCR-NER are similar.

## Genes
* ligA (JK151_11315): NAD-dependent DNA ligase LigA [K01972; EC 6.5.1.2]
* polA (JK151_08400): DNA polymerase I [K02335; EC 2.7.7.7]
* JK151_08375: UvrD-helicase domain-containing protein [K03657; EC 5.6.2.4]
* JK151_13805: ATP-dependent helicase [K03657; EC 5.6.2.4]
* uvrA (JK151_03265): excinuclease ABC subunit A [K03701]
* uvrB (JK151_19550): excinuclease ABC subunit B [K03702]
* uvrC (JK151_19245): excinuclease ABC subunit C [K03703]
* mfd (JK151_06225): transcription-repair coupling factor [K03723; EC 5.6.2.4]
